# Vitamin B6 metabolism - Paludibacter propionicigenes
KEGG pathway ppn00750
Organism: Paludibacter propionicigenes (Prokaryotes > Bacteria > Bacteroidota > Paludibacter)
The steps and any description are KEGG's general ones. This genome's genes are matched to them by orthology.
Class: Metabolism > Metabolism of cofactors and vitamins

## Pyridoxal phosphate biosynthesis, erythrose-4P => pyridoxal-P (module M00124, partly present)
1) D-Erythrose 4-phosphate <=> 4-Phospho-D-erythronate. Reaction R01825. No gene is listed for this step.
2) 4-Phospho-D-erythronate <=> 2-Oxo-3-hydroxy-4-phosphobutanoate. 4-Phospho-D-erythronate + NAD+ <=> 2-Oxo-3-hydroxy-4-phosphobutanoate + NADH + H+ (R04210, EC 1.1.1.290). Catalysed by erythronate-4-phosphate dehydrogenase: Palpr_0565.
3) 2-Oxo-3-hydroxy-4-phosphobutanoate <=> O-Phospho-4-hydroxy-L-threonine. O-Phospho-4-hydroxy-L-threonine + 2-Oxoglutarate <=> 2-Oxo-3-hydroxy-4-phosphobutanoate + L-Glutamate (R05085, EC 2.6.1.52). Catalysed by phosphoserine aminotransferase: Palpr_1741.
4) O-Phospho-4-hydroxy-L-threonine => 2-Amino-3-oxo-4-phosphonooxybutyrate. Reaction R05681. No gene is listed for this step.
5) 2-Amino-3-oxo-4-phosphonooxybutyrate => 3-Amino-2-oxopropyl phosphate. Reaction R07406. No gene is listed for this step.
6) 3-Amino-2-oxopropyl phosphate => Pyridoxine phosphate. 3-Amino-2-oxopropyl phosphate + 1-Deoxy-D-xylulose 5-phosphate <=> Pyridoxine phosphate + Orthophosphate + 2 H2O (R05838, EC 2.6.99.2). Catalysed by pyridoxine 5-phosphate synthase: Palpr_2864.
7) Pyridoxine phosphate => Pyridoxal phosphate. Pyridoxine phosphate + Oxygen <=> Hydrogen peroxide + Pyridoxal phosphate (R00278, EC 1.4.3.5). Catalysed by pyridoxamine 5'-phosphate oxidase: Palpr_0098.

## Further reactions
* O-Phospho-4-hydroxy-L-threonine => 4-Hydroxy-L-threonine. O-Phospho-4-hydroxy-L-threonine + H2O <=> 4-Hydroxy-L-threonine + Orthophosphate (R05086, EC 4.2.3.1). Catalysed by threonine synthase: Palpr_2751.
* Pyridoxine <=> Pyridoxal. Pyridoxine + Oxygen <=> Pyridoxal + Hydrogen peroxide (R01711, EC 1.4.3.5). Catalysed by pyridoxamine 5'-phosphate oxidase: Palpr_0098.
* Pyridoxamine phosphate => Pyridoxal phosphate. Pyridoxamine phosphate + H2O + Oxygen <=> Pyridoxal phosphate + Ammonia + Hydrogen peroxide (R00277, EC 1.4.3.5). Catalysed by pyridoxamine 5'-phosphate oxidase: Palpr_0098.
* Pyridoxamine <=> Pyridoxal. Pyridoxamine + H2O + Oxygen <=> Pyridoxal + Ammonia + Hydrogen peroxide (R01710, EC 1.4.3.5). Catalysed by pyridoxamine 5'-phosphate oxidase: Palpr_0098.
